Glycolysis in candidate division MSBL1 archaeon SCGC-AAA259I07

Class: Carbohydrate degradation. Proteins placed by automatic annotation (unreviewed entries).

Sub-pathway: pyruvate from D-glyceraldehyde 3-phosphate
Step 4 of 5: phosphopyruvate hydratase (EC 4.2.1.11). Genes: eno (AKJ36_03310, A0A133UJ26)
  (2R)-2-phosphoglycerate = phosphoenolpyruvate + H2O [RHEA:10164]
